Carbohydrate-active enzymes of one genome, by CAZy family (locus or protein name [GenBank protein]).
Glycoside Hydrolases (GH) in 20 proteins; GlycosylTransferases (GT) in 30 proteins; Carbohydrate Esterases (CE) in 2 proteins; Carbohydrate-Binding Modules (CBM) in 6 proteins

GH1 (2): STHERMO_1719 (BglH) (fragment) [CAD0122531.1]; STHERMO_1117 (PbG) (fragment) [CAD0121929.1]
GH2 (1): STHERMO_1470 (LacZ) [CAD0122282.1]
GH13 (7): STHERMO_1622 (AmyS) [CAD0122434.1]; STHERMO_1487 (fragment) [CAD0122299.1]; STHERMO_1090 (fragment) [CAD0121902.1]; STHERMO_1997 (fragment) [CAD0122808.1]; STHERMO_1089 (fragment) [CAD0121901.1]; STHERMO_1087 (fragment) [CAD0121899.1]; STHERMO_1488 (fragment) [CAD0122300.1]
GH23 (1): STHERMO_0820 (PvaA) [CAD0121632.1]
GH25 (2): STHERMO_0766 [CAD0121578.1]; STHERMO_1092 [CAD0121904.1]
GH32 (1): STHERMO_1836 (ScrB) [CAD0122648.1]
GH66 (1): STHERMO_0168 (fragment) [CAD0120980.1]
GH73 (3): STHERMO_0934 [CAD0121746.1]; STHERMO_0540 [CAD0121352.1]; STHERMO_0133 [CAD0120947.1]
GH77 (1): STHERMO_1075 (MalQ) [CAD0121887.1]
GHnc (1): STHERMO_2131 [CAD0122942.1]
GT2 (5): STHERMO_1561 (CsbB) [CAD0122373.1]; STHERMO_0056 [CAD0120870.1]; STHERMO_1135 (Eps9I) [CAD0121947.1]; STHERMO_1542 [CAD0122354.1]; STHERMO_1553 [CAD0122365.1]
GT2+GT4 (1): STHERMO_1548 [CAD0122360.1]
GT2+GT8 (1): STHERMO_1448 (GlyA) [CAD0122260.1]
GT4 (8): STHERMO_1137 (Eps9G) [CAD0121949.1]; STHERMO_0454 (GtfA) [CAD0121266.1]; STHERMO_0630 (DgS) [CAD0121442.1]; STHERMO_1138 [CAD0121950.1]; STHERMO_1130 (Eps9L) [CAD0121942.1]; STHERMO_1543 [CAD0122355.1]; STHERMO_1546 [CAD0122358.1]; STHERMO_0631 [CAD0121443.1]
GT8 (3): STHERMO_1554 (GspA) [CAD0122366.1]; STHERMO_0455 (GtfB) [CAD0121267.1]; STHERMO_1718 (fragment) [CAD0122530.1]
GT28 (1): STHERMO_0795 (MurG) [CAD0121607.1]
GT35 (1): STHERMO_1074 (MalP) [CAD0121886.1]
GT51 (3): STHERMO_0256 (PonA) [CAD0121068.1]; STHERMO_1979 [CAD0122790.1]; STHERMO_0239 [CAD0121051.1]
GT111 (1): STHERMO_1558 (WciB) [CAD0122370.1]
GT119 (2): STHERMO_1262 [CAD0122074.1]; STHERMO_0530 (FtsW) [CAD0121342.1]
GT125 (1): STHERMO_1129 (Eps9M) [CAD0121941.1]
GTnc (1): STHERMO_1551 (fragment) [CAD0122363.1]
CE4 (1): STHERMO_1647 (fragment) [CAD0122459.1]
CE9 (1): STHERMO_0544 (ManD) [CAD0121356.1]
CBM41+CBM48 (1): STHERMO_1489 (fragment) [CAD0122301.1]
CBM48 (1): STHERMO_1091 (fragment) [CAD0121903.1]
CBM50 (3): STHERMO_2132 [CAD0122943.1]; STHERMO_0486 [CAD0121298.1]; STHERMO_0759 [CAD0121571.1]

Name of this entry: Streptococcus thermophilus isolate STH_CIRM_18.